Dimethylallyl diphosphate biosynthesis in Capsella rubella

Class: Isoprenoid biosynthesis. Proteins placed by automatic annotation (unreviewed entries).

Sub-pathway: dimethylallyl diphosphate from isopentenyl diphosphate
Step 1 of 1: isopentenyl-diphosphate Delta-isomerase (EC 5.3.3.2). Genes: CARUB_v10001624mg (R0FG65), CARUB_v10015436mg (R0I2N9)
  isopentenyl diphosphate = dimethylallyl diphosphate [RHEA:23284]
